TRNA-queuosine biosynthesis in Saccharimonas aalborgensis (SeqCode)

Class: tRNA modification. Proteins placed by automatic annotation (unreviewed entries).

Member: tRNA-guanosine(34) preQ1 transglycosylase (EC 2.4.2.29). Genes: tgt (L336_0055, R4PX68)
  7-aminomethyl-7-carbaguanine + guanosine(34) in tRNA = 7-aminomethyl-7-carbaguanosine(34) in tRNA + guanine [RHEA:24104]
Member: S-adenosylmethionine:tRNA ribosyltransferase-isomerase (EC 2.4.99.17). Genes: queA (L336_0052, R4PJV6)
  7-aminomethyl-7-carbaguanosine(34) in tRNA + S-adenosyl-L-methionine = epoxyqueuosine(34) in tRNA + adenine + L-methionine + 2 H(+) [RHEA:32155]
